Alpha-ribazole biosynthesis in Flavobacterium crassostreae

Class: Nucleoside biosynthesis. Proteins placed by automatic annotation (unreviewed entries).

Sub-pathway: alpha-ribazole from 5,6-dimethylbenzimidazole
Step 1 of 2: nicotinate-nucleotide--dimethylbenzimidazole phosphoribosyltransferase (EC 2.4.2.21). Genes: cobT (LPBF_02675, A0A1B9E851)
  5,6-dimethylbenzimidazole + nicotinate beta-D-ribonucleotide = alpha-ribazole 5'-phosphate + nicotinate + H(+) [RHEA:11196]
